Pathway: O-Antigen nucleotide sugar biosynthesis - Streptococcus parauberis
KEGG pathway stk00541
Organism: Streptococcus parauberis (Prokaryotes > Bacteria > Bacilli > Streptococcus)
Genes are placed on KEGG's reference pathway by orthology. The organism may not use every step.
Class: Metabolism > Glycan biosynthesis and metabolism

## dTDP-L-Rha biosynthesis, Glc-1P => dTDP-L-Rha (module M00793, complete in this genome)
(1) D-Glucose 1-phosphate => dTDP-glucose. dTTP + D-Glucose 1-phosphate <=> Diphosphate + dTDP-glucose (R02328, EC 2.7.7.24). Catalysed by glucose-1-phosphate thymidylyltransferase: rmlA (STP_0973).
(2) dTDP-glucose => dTDP-4-oxo-6-deoxy-D-glucose. dTDP-glucose <=> dTDP-4-oxo-6-deoxy-D-glucose + H2O (R06513, EC 4.2.1.46). Catalysed by dTDP-glucose 4,6-dehydratase: rmlB (STP_0971).
(3) dTDP-4-oxo-6-deoxy-D-glucose <=> dTDP-4-dehydro-beta-L-rhamnose (R06514, EC 5.1.3.13). Catalysed by dTDP-4-dehydrorhamnose 3,5-epimerase: rmlC (STP_0972).
(4) dTDP-4-dehydro-beta-L-rhamnose => dTDP-L-rhamnose. dTDP-L-rhamnose + NADP+ <=> dTDP-4-dehydro-beta-L-rhamnose + NADPH + H+ (R02777, EC 1.1.1.133). Catalysed by dTDP-4-dehydrorhamnose reductase: rmlD (STP_0522).

## Further reactions
- UDP-N-acetyl-alpha-D-glucosamine => UDP-2-acetamido-4-dehydro-2,6-dideoxyglucose. UDP-N-acetyl-alpha-D-glucosamine <=> UDP-2-acetamido-4-dehydro-2,6-dideoxyglucose + H2O (R10266, EC 4.2.1.135). Catalysed by UDP-N-acetylglucosamine 4,6-dehydratase: STP_0902.
- UDP-glucose => UDP-glucuronate. UDP-glucose + H2O + 2 NAD+ <=> UDP-glucuronate + 2 NADH + 2 H+ (R00286, EC 1.1.1.22). Catalysed by UDPglucose 6-dehydrogenase: hasB2 (STP_0893), hasB (STP_1715).
- N-Acetylneuraminate => N-Acetyl-D-mannosamine. N-Acetylneuraminate <=> N-Acetyl-D-mannosamine + Pyruvate (R01811, EC 4.1.3.3). Catalysed by N-acetylneuraminate lyase: nanH (STP_1679).
- D-Glucose 1-phosphate <=> UDP-glucose. UTP + D-Glucose 1-phosphate <=> Diphosphate + UDP-glucose (R00289, EC 2.7.7.9). Catalysed by UTP--glucose-1-phosphate uridylyltransferase: hasC (STP_1711).
- N-Acetyl-alpha-D-glucosamine 1-phosphate => UDP-N-acetyl-alpha-D-glucosamine. UTP + N-Acetyl-alpha-D-glucosamine 1-phosphate <=> Diphosphate + UDP-N-acetyl-alpha-D-glucosamine (R00416, EC 2.7.7.23). Catalysed by bifunctional UDP-N-acetylglucosamine pyrophosphorylase / glucosamine-1-phosphate N-acetyltransferase: gcaD (STP_0289).

## Modules complete in this genome
- dTDP-L-Rha biosynthesis, Glc-1P => dTDP-L-Rha (M00793)
